Organism: Phenylobacterium kunshanense. Proteins placed by automatic annotation (unreviewed entries).

Sub-pathway: xanthine from guanine
Step 1 of 1: guanine deaminase (EC 3.5.4.3). Genes: guaD (DJ019_08645, A0A328BIS9)
  guanine + H2O + H(+) = xanthine + NH4(+) [RHEA:14665]

Pathway: guanine degradation (purine metabolism) in Phenylobacterium kunshanense.
